Transport in Ilyobacter polytropus DSM 2926
Subsystem of EMBL GEMs Ilyobacter polytropus DSM 2926, a genome-scale metabolic model of Ilyobacter polytropus DSM 2926. It holds 67 reactions and 86 genes.
The model file names no subsystems; reactions are grouped by the subsystem or pathway that their identifiers have in BiGG, VMH, KEGG or MetaCyc, so a group may be only a fragment of its pathway.

reaction | equation | compartment | EC | gene rule | PMID
2 Phosphoglycolate transport inout via proton symport | H+ [extracellular space] + 2-Phosphoglycolate [extracellular space] <=> 2-Phosphoglycolate [cytosol] + H+ [cytosol] | several | - | - | -
5 Methylthio D ribose transport inout via proton symport | 5-Methylthio-D-ribose [extracellular space] + H+ [extracellular space] <=> 5-Methylthio-D-ribose [cytosol] + H+ [cytosol] | several | - | - | -
L arabinitol transport via passive diffusion | L Arabinitol [extracellular space] <=> L Arabinitol [cytosol] | several | - | - | -
L-alanine transport via ABC system | ATP [cytosol] + H2O [cytosol] + L-Alanine [extracellular space] => ADP [cytosol] + L-Alanine [cytosol] + H+ [cytosol] + Phosphate [cytosol] | several | - | WP_013386872.1 and WP_013386873.1 and WP_013386874.1 and WP_013386875.1 and WP_013386876.1 | -
L aspartate reversible transport via proton symport | L-Aspartate [extracellular space] + H+ [extracellular space] <=> L-Aspartate [cytosol] + H+ [cytosol] | several | - | WP_013387009.1 | -
Cadmium transport out via ABC system | ATP [cytosol] + Cadmium [cytosol] + H2O [cytosol] => ADP [cytosol] + H+ [cytosol] + Phosphate [cytosol] + Cadmium [extracellular space] | several | 3.6.3.46 | WP_013387801.1 | -
Choline transport via ABC system | ATP [cytosol] + H2O [cytosol] + Choline [extracellular space] => ADP [cytosol] + Choline [cytosol] + H+ [cytosol] + Phosphate [cytosol] | several | - | - | -
Citrate transport in via Ni complex | Citrate [extracellular space] + H+ [extracellular space] + Nickel [extracellular space] => Citrate [cytosol] + H+ [cytosol] + Nickel [cytosol] | several | - | - | -
Citrate transport in via Ca complex | Calcium [extracellular space] + Citrate [extracellular space] + H+ [extracellular space] => Calcium [cytosol] + Citrate [cytosol] + H+ [cytosol] | several | - | WP_013388028.1 | -
Cobalt (Co+2) transport via diffusion (extracellular to cytoplasm) | Co2+ [cytosol] <=> Co2+ [extracellular space] | several | - | WP_013388746.1 | -
Copper export via ATPase | ATP [cytosol] + Cu2+ [cytosol] + H2O [cytosol] => ADP [cytosol] + H+ [cytosol] + Phosphate [cytosol] + Cu2+ [extracellular space] | several | 3.6.3.4 | WP_013387943.1 | -
D-alanine transport via proton symport | D-Alanine [extracellular space] + H+ [extracellular space] <=> D-Alanine [cytosol] + H+ [cytosol] | several | - | WP_041921104.1 | -
Dodecanoate transport via proton symport | Dodecanoate (n-C12:0) [periplasm] + H+ [periplasm] => Dodecanoate (n-C12:0) [cytosol] + H+ [cytosol] | several | - | - | -
Dipeptide transport via ABC system  cgly | ATP [cytosol] + H2O [cytosol] + Cys-Gly [extracellular space] => ADP [cytosol] + Cys-Gly [cytosol] + H+ [cytosol] + Phosphate [cytosol] | several | - | WP_013388927.1 and WP_013388928.1 and WP_013388929.1 and WP_013388931.1 | -
Iron (II) transport via ABC system | ATP [cytosol] + H2O [cytosol] + Fe2+ [extracellular space] => ADP [cytosol] + Fe2+ [cytosol] + H+ [cytosol] + Phosphate [cytosol] | several | - | WP_013386768.1 or WP_013387835.1 or (WP_013386767.1 and WP_013386768.1) | -
D-fructose transport via PEP:Pyr PTS | Phosphoenolpyruvate [cytosol] + D-Fructose [extracellular space] => D-Fructose 1-phosphate [cytosol] + Pyruvate [cytosol] | several | - | WP_013387195.1 or WP_013387813.1 or (WP_013387195.1 and WP_013387198.1 and WP_013388174.1) | -
Fumarate reversible transport via symport | Fumarate [extracellular space] + H+ [extracellular space] <=> Fumarate [cytosol] + H+ [cytosol] | several | - | WP_013387426.1 or WP_013389247.1 | -
Galactitol transport via PEP:Pyr PTS | Phosphoenolpyruvate [cytosol] + Galactitol [extracellular space] => Galactitol 1-phosphate [cytosol] + Pyruvate [cytosol] | several | - | - | -
D-gluconate transport via proton symport, reversible | D-Gluconate [extracellular space] + H+ [extracellular space] <=> D-Gluconate [cytosol] + H+ [cytosol] | several | - | WP_013386493.1 | -
D-glucose transport via PEP:Pyr PTS | Phosphoenolpyruvate [cytosol] + D-Glucose [extracellular space] => D-Glucose 6-phosphate [cytosol] + Pyruvate [cytosol] | several | - | (WP_013387580.1 and WP_041921012.1) or (WP_013386933.1 and WP_013387580.1 and WP_041921012.1) or (WP_013387198.1 and WP_013387580.1 and WP_013388174.1) or (WP_013386933.1 and WP_013387198.1 and WP_013387199.1 and WP_013387581.1) | -
D-glucuronate transport via proton symport, reversible | D-Glucuronate [extracellular space] + H+ [extracellular space] <=> D-Glucuronate [cytosol] + H+ [cytosol] | several | - | WP_013386535.1 | -
L-glutamate transport via ABC system | ATP [cytosol] + H2O [cytosol] + L-Glutamate [extracellular space] => ADP [cytosol] + L-Glutamate [cytosol] + H+ [cytosol] + Phosphate [cytosol] | several | 3.6.3.21 | WP_013386794.1 and WP_013386795.1 | -
L glutamate transport via proton symport  reversible | L-Glutamate [extracellular space] + H+ [extracellular space] <=> L-Glutamate [cytosol] + H+ [cytosol] | several | - | WP_013386532.1 or WP_013387009.1 or WP_013387426.1 or WP_013388913.1 | -
Na+/glutamate symport | L-Glutamate [extracellular space] + Sodium [extracellular space] => L-Glutamate [cytosol] + Sodium [cytosol] | several | - | WP_013387426.1 or WP_013387839.1 or WP_013388913.1 | -
Glycine betaine transport via proton symport, reversible | Glycine betaine [extracellular space] + H+ [extracellular space] <=> Glycine betaine [cytosol] + H+ [cytosol] | several | - | WP_013388103.1 or WP_013388870.1 | -
Glycerol transport via uniport (facilitated diffusion) | Glycerol [extracellular space] => Glycerol [cytosol] | several | - | WP_013388180.1 | -
L-isoleucine transport via ABC system | ATP [cytosol] + H2O [cytosol] + L-Isoleucine [extracellular space] => ADP [cytosol] + H+ [cytosol] + L-Isoleucine [cytosol] + Phosphate [cytosol] | several | - | WP_013386872.1 and WP_013386873.1 and WP_013386874.1 and WP_013386875.1 and WP_013386876.1 | -
Inositol transport in via proton symport | H+ [extracellular space] + Myo-Inositol [extracellular space] <=> H+ [cytosol] + Myo-Inositol [cytosol] | several | - | - | -
L-leucine transport via ABC system | ATP [cytosol] + H2O [cytosol] + L-Leucine [extracellular space] => ADP [cytosol] + H+ [cytosol] + L-Leucine [cytosol] + Phosphate [cytosol] | several | - | WP_013386872.1 and WP_013386873.1 and WP_013386874.1 and WP_013386875.1 and WP_013386876.1 | -
D malate transport in via proton symport | H+ [extracellular space] + D-Malate [extracellular space] => H+ [cytosol] + D-Malate [cytosol] | several | - | - | -
Malate HNa lactate antiporter | L-Lactate [cytosol] + Sodium [cytosol] + 2 H+ [extracellular space] + L-Malate [extracellular space] => 2 H+ [cytosol] + L-Malate [cytosol] + L-Lactate [extracellular space] + Sodium [extracellular space] | several | - | WP_013388122.1 | -
L malate reversible transport via proton symport | H+ [extracellular space] + L-Malate [extracellular space] <=> H+ [cytosol] + L-Malate [cytosol] | several | - | WP_013387426.1 or WP_013389247.1 | -
Namalate symporter | L-Malate [extracellular space] + Sodium [extracellular space] => L-Malate [cytosol] + Sodium [cytosol] | several | - | WP_013388817.1 | -
Maltose transport via ABC system | ATP [cytosol] + H2O [cytosol] + Maltose [extracellular space] => ADP [cytosol] + H+ [cytosol] + Maltose [cytosol] + Phosphate [cytosol] | several | 3.6.3.19 | - | -
D-mannose transport via PEP:Pyr PTS | Phosphoenolpyruvate [cytosol] + D-Mannose [extracellular space] => D-Mannose 6-phosphate [cytosol] + Pyruvate [cytosol] | several | - | WP_013387198.1 and WP_013387531.1 and WP_013388174.1 | -
L-methionine transport via ABC system | ATP [cytosol] + H2O [cytosol] + L-Methionine [extracellular space] => ADP [cytosol] + H+ [cytosol] + L-Methionine [cytosol] + Phosphate [cytosol] | several | - | WP_013387640.1 and WP_013387641.1 and WP_013387642.1 | -
L methionine S oxide transport via ABC system | ATP [cytosol] + H2O [cytosol] + L Methionine S oxide [extracellular space] => ADP [cytosol] + H+ [cytosol] + Phosphate [cytosol] + L Methionine S oxide [cytosol] | several | - | WP_013387640.1 and WP_013387641.1 and WP_013387642.1 | -
L methionine R oxide transport via ABC system | ATP [cytosol] + H2O [cytosol] + L methionine R oxide [extracellular space] => ADP [cytosol] + H+ [cytosol] + Phosphate [cytosol] + L methionine R oxide [cytosol] | several | - | WP_013387640.1 and WP_013387641.1 and WP_013387642.1 | -
Magnesium transport in/out via permease (no H+) | Magnesium [extracellular space] => Magnesium [cytosol] | several | - | WP_013387566.1 or WP_013388746.1 | -
Mannitol transport via PEP:Pyr PTS | Phosphoenolpyruvate [cytosol] + D-Mannitol [extracellular space] => D-Mannitol 1-phosphate [cytosol] + Pyruvate [cytosol] | several | - | WP_013387198.1 and WP_013387199.1 and WP_013387701.1 | -
Manganese transport in via proton symport | H+ [extracellular space] + Mn2+ [extracellular space] => H+ [cytosol] + Mn2+ [cytosol] | several | - | WP_013387598.1 | -
Molybdate transport via ABC system | ATP [cytosol] + H2O [cytosol] + Molybdate [extracellular space] => ADP [cytosol] + H+ [cytosol] + Molybdate [cytosol] + Phosphate [cytosol] | several | 3.6.3.29 | WP_013387840.1 and WP_013387841.1 and WP_013387842.1 | -
Sodium proton antiporter (H:NA is 2) | Sodium [cytosol] + 2 H+ [extracellular space] => 2 H+ [cytosol] + Sodium [extracellular space] | several | - | WP_013386490.1 and WP_013388939.1 | -
Ammonia ireversible transport (periplasm) | H+ [periplasm] + Ammonium [periplasm] => H+ [cytosol] + Ammonium [cytosol] | several | - | WP_013387365.1 | -
Nitrite transport in via proton symport, reversible | H+ [extracellular space] + Nitrite [extracellular space] <=> H+ [cytosol] + Nitrite [cytosol] | several | - | WP_013388643.1 | -
O-antigen unit (O5) translocase | H+ [periplasm] + Undecaprenyl diphosphate galactose-rhamnose-mannose-abequose-acetyl [cytosol] => H+ [cytosol] + Undecaprenyl diphosphate galactose-rhamnose-mannose-abequose-acetyl [periplasm] | several | - | - | -
O-antigen unit (O5) translocase | Undecaprenyl diphosphate galactose-rhamnose-mannose-abequose-acetyl [periplasm] => Undecaprenyl diphosphate galactose-rhamnose-mannose-abequose-acetyl [extracellular space] | several | - | - | -
Octadecanoate transport via proton symport | H+ [periplasm] + Octadecanoate (n-C18:0) [periplasm] => H+ [cytosol] + Octadecanoate (n-C18:0) [cytosol] | several | - | WP_013387676.1 | -
Octadecenoate transport via proton symport | H+ [periplasm] + Octadecenoate (n-C18:1) [periplasm] => H+ [cytosol] + Octadecenoate (n-C18:1) [cytosol] | several | - | WP_013387676.1 | -
Phosphate transport via ABC system | ATP [cytosol] + H2O [cytosol] + Phosphate [extracellular space] => ADP [cytosol] + H+ [cytosol] + 2 Phosphate [cytosol] | several | 3.6.3.27 | WP_013388613.1 or (WP_013388610.1 and WP_013388611.1 and WP_013388612.1 and WP_013388613.1) | -
Phosphate transport in/out via three Na+ symporter | 3 Sodium [extracellular space] + Phosphate [extracellular space] => 3 Sodium [cytosol] + Phosphate [cytosol] | several | - | WP_013387786.1 | -
L-proline transport via ABC system | ATP [cytosol] + H2O [cytosol] + L-Proline [extracellular space] => ADP [cytosol] + H+ [cytosol] + Phosphate [cytosol] + L-Proline [cytosol] | several | - | WP_013388169.1 and WP_083789095.1 | -
Putrescine transport via ABC system | ATP [cytosol] + H2O [cytosol] + Putrescine [extracellular space] => ADP [cytosol] + H+ [cytosol] + Phosphate [cytosol] + Putrescine [cytosol] | several | 3.6.3.31 | WP_013386718.1 and WP_013387181.1 and WP_013387183.1 and WP_013387184.1 | -
Raffinose transport in via proton symport | H+ [extracellular space] + Raffinose [extracellular space] => H+ [cytosol] + Raffinose [cytosol] | several | - | - | -
D-ribose transport via ABC system | ATP [cytosol] + H2O [cytosol] + D-Ribose [extracellular space] => ADP [cytosol] + H+ [cytosol] + Phosphate [cytosol] + D-Ribose [cytosol] | several | 3.6.3.17 | WP_013386786.1 and WP_013386787.1 and WP_013386788.1 and WP_013386789.1 | -
Ferredoxin:NAD oxidoreductase ( 2 protons traslocation) | 3 H+ [cytosol] + NAD+ [cytosol] + Ferredoxin (reduced form 4:2) [cytosol] => NADH [cytosol] + 2 H+ [extracellular space] + Ferredoxin (oxidized form 4:2) [cytosol] | several | - | WP_013386480.1 and WP_013386483.1 and WP_013386484.1 and WP_013386485.1 and WP_041920967.1 and WP_041921038.1 | -
Sulfate transport in via proton symport | H+ [extracellular space] + Sulfate [extracellular space] => H+ [cytosol] + Sulfate [cytosol] | several | - | WP_013386614.1 or WP_013388757.1 | -
Spermidine transport via ABC system | ATP [cytosol] + H2O [cytosol] + Spermidine [extracellular space] => ADP [cytosol] + H+ [cytosol] + Phosphate [cytosol] + Spermidine [cytosol] | several | 3.6.3.31 | WP_013386718.1 and WP_013387181.1 and WP_013387183.1 and WP_013387184.1 | -
Sulfur diffusion | Sulfur [extracellular space] <=> Sulfur [cytosol] | several | - | none (spontaneous) | -
Sucrose transport via PEP:Pyr PTS | Phosphoenolpyruvate [cytosol] + Sucrose [extracellular space] => Pyruvate [cytosol] + Sucrose 6-phosphate [cytosol] | several | - | WP_013387198.1 and WP_013388174.1 and WP_013388692.1 | -
Tartrate/succinate antiporter | Succinate [cytosol] + L-tartrate [extracellular space] <=> L-tartrate [cytosol] + Succinate [extracellular space] | several | - | - | -
Taurine transport via ABC system | ATP [cytosol] + H2O [cytosol] + Taurine [extracellular space] => ADP [cytosol] + H+ [cytosol] + Phosphate [cytosol] + Taurine [cytosol] | several | 3.6.3.36 | WP_013389071.1 and WP_013389072.1 and WP_013389073.1 | -
Trehalose transport via PEP:Pyr PTS | Phosphoenolpyruvate [cytosol] + Trehalose [extracellular space] => Pyruvate [cytosol] + Alpha,alpha'-Trehalose 6-phosphate [cytosol] | several | 2.7.1.69 | - | -
L-valine transport via ABC system | ATP [cytosol] + H2O [cytosol] + L-Valine [extracellular space] => ADP [cytosol] + H+ [cytosol] + Phosphate [cytosol] + L-Valine [cytosol] | several | - | WP_013386872.1 and WP_013386873.1 and WP_013386874.1 and WP_013386875.1 and WP_013386876.1 | -
Xanthine transport in via proton symport | H+ [extracellular space] + Xanthine [extracellular space] => H+ [cytosol] + Xanthine [cytosol] | several | - | WP_013386590.1 or WP_013387549.1 | -
Formate transport in via proton symport | Formate [extracellular space] + H+ [extracellular space] => Formate [cytosol] + H+ [cytosol] | several | - | WP_013388601.1 | -
Formate transport via diffusion | Formate [cytosol] => Formate [extracellular space] | several | - | WP_013388601.1 | -